Organism: Sakesphorus luctuosus. Proteins placed by automatic annotation (unreviewed entries).

Member: alkylglycerone-phosphate synthase (EC 2.5.1.26). Genes: Agps_2 (SAKLUC_R01708, A0A7K8Y5N6), Agps_1 (SAKLUC_R01707, A0A7K8Y6K2), Agps_0 (SAKLUC_R01706, A0A7K8Y767)
  a long chain fatty alcohol + a 1-acylglycerone 3-phosphate = a 1-O-alkylglycerone 3-phosphate + a long-chain fatty acid + H(+) [RHEA:36171]

Pathway: ether lipid biosynthesis (glycerolipid metabolism) in Sakesphorus luctuosus.
